Organism: Methylovirgula ligni. Proteins placed by automatic annotation (unreviewed entries).

Sub-pathway: phosphatidylethanolamine from CDP-diacylglycerol
Step 2 of 2: phosphatidylserine decarboxylase (EC 4.1.1.65). Genes: psd (DES32_1706, A0A3D9Z0A9)
  a 1,2-diacyl-sn-glycero-3-phospho-L-serine + H(+) = a 1,2-diacyl-sn-glycero-3-phosphoethanolamine + CO2 [RHEA:20828]

Pathway: phosphatidylethanolamine biosynthesis (phospholipid metabolism) in Methylovirgula ligni.
